A KEGG organism pathway
Organism: Flagellimonas lutaonensis (Prokaryotes > Bacteria > Bacteroidota > Flagellimonas)
Derived from the reference map by orthology, which does not show that the pathway is active here.

Reaction sequence 1 (genes listed for only part of it):
1) Chorismate <=> Isochorismate (R01717, EC 5.4.4.2). Catalysed by isochorismate synthase: VC82_2615.
2) Isochorismate => 2-Succinyl-5-enolpyruvyl-6-hydroxy-3-cyclohexene-1-carboxylate. Isochorismate + 2-Oxoglutarate <=> 2-Succinyl-5-enolpyruvyl-6-hydroxy-3-cyclohexene-1-carboxylate + CO2 (R08165, EC 2.2.1.9). Catalysed by 2-succinyl-5-enolpyruvyl-6-hydroxy-3-cyclohexene-1-carboxylate synthase: VC82_2616.
3) 2-Succinyl-5-enolpyruvyl-6-hydroxy-3-cyclohexene-1-carboxylate => (1R,6R)-6-Hydroxy-2-succinylcyclohexa-2,4-diene-1-carboxylate. Reaction R08166. No gene is listed for this step.
4) (1R,6R)-6-Hydroxy-2-succinylcyclohexa-2,4-diene-1-carboxylate => 2-Succinylbenzoate. 2-Succinylbenzoate + H2O <=> (1R,6R)-6-Hydroxy-2-succinylcyclohexa-2,4-diene-1-carboxylate (R04031, EC 4.2.1.113). Catalysed by o-succinylbenzoate synthase: VC82_2623.
5) 2-Succinylbenzoate => 2-Succinylbenzoyl-CoA. ATP + 2-Succinylbenzoate + CoA <=> AMP + Diphosphate + 2-Succinylbenzoyl-CoA (R04030, EC 6.2.1.26). Catalysed by o-succinylbenzoate---CoA ligase: VC82_2625.
6) 2-Succinylbenzoyl-CoA <=> 1,4-Dihydroxy-2-naphthoyl-CoA. 2-Succinylbenzoyl-CoA <=> 1,4-Dihydroxy-2-naphthoyl-CoA + H2O (R07263, EC 4.1.3.36). Catalysed by naphthoate synthase: VC82_2792.
7) 1,4-Dihydroxy-2-naphthoyl-CoA => 1,4-Dihydroxy-2-naphthoate. 1,4-Dihydroxy-2-naphthoyl-CoA + H2O <=> 1,4-Dihydroxy-2-naphthoate + CoA (R07262, EC 3.1.2.28). Catalysed by 1,4-dihydroxy-2-naphthoyl-CoA hydrolase: VC82_2614.
8) 1,4-Dihydroxy-2-naphthoate + all-trans-Polyprenyl diphosphate => Demethylmenaquinol. all-trans-Polyprenyl diphosphate + 1,4-Dihydroxy-2-naphthoate <=> Demethylmenaquinol + Diphosphate + CO2 (R10757, EC 2.5.1.74). Catalysed by 1,4-dihydroxy-2-naphthoate polyprenyltransferase: VC82_2620.
9) Demethylmenaquinol => Menaquinol. Demethylmenaquinol + S-Adenosyl-L-methionine <=> Menaquinol + S-Adenosyl-L-homocysteine (R09736, EC 2.1.1.163). Catalysed by demethylmenaquinone methyltransferase / 2-methoxy-6-polyprenyl-1,4-benzoquinol methylase: VC82_2127.

Further reactions:
* 2-Methoxy-6-all-trans-polyprenyl-1,4-benzoquinol => 5-Methoxy-2-methyl-3-(all-trans-polyprenyl)benzene-1,4-diol. S-Adenosyl-L-methionine + 2-Methoxy-6-all-trans-polyprenyl-1,4-benzoquinol <=> S-Adenosyl-L-homocysteine + 5-Methoxy-2-methyl-3-(all-trans-polyprenyl)benzene-1,4-diol (R09737, EC 2.1.1.201). Catalysed by demethylmenaquinone methyltransferase / 2-methoxy-6-polyprenyl-1,4-benzoquinol methylase: VC82_2127.
* 3-(4-Hydroxyphenyl)pyruvate => Homogentisate. 3-(4-Hydroxyphenyl)pyruvate + Oxygen <=> Homogentisate + CO2 (R02521, EC 1.13.11.27). Catalysed by 4-hydroxyphenylpyruvate dioxygenase: VC82_1910.
* 2-Polyprenyl-6-methoxy-1,4-benzoquinone + S-Adenosyl-L-methionine <=> 2-Polyprenyl-3-methyl-6-methoxy-1,4-benzoquinone + S-Adenosyl-L-homocysteine (R08774). Catalysed by demethylmenaquinone methyltransferase / 2-methoxy-6-polyprenyl-1,4-benzoquinol methylase: VC82_2127.

This pathway is Ubiquinone and other terpenoid-quinone biosynthesis - Flagellimonas lutaonensis.
KEGG pathway mlt00130
Class: Metabolism > Metabolism of cofactors and vitamins
